One subsystem of EMBL GEMs Limimonas halophila DSM 25584, a genome-scale metabolic model of Limimonas halophila DSM 25584: 5 reactions and 7 genes.
The model file names no subsystems; reactions are grouped by the subsystem or pathway that their identifiers have in BiGG, VMH, KEGG or MetaCyc, so a group may be only a fragment of its pathway.

- ATP + L-Glutamate + Ammonium -> ADP + L-Glutamine + H+ + Phosphate in the cytosol. Glutamine synthetase (EC 6.3.1.2), encoded by WP_090018683.1 or WP_090019570.1 or WP_090020056.1.
- L-Glutamine + H2O -> L-Glutamate + Ammonium in the cytosol. Glutaminase (EC 6.3.5.5), encoded by WP_090020078.1.
- L-Glutamate + H2O + NAD+ -> 2-Oxoglutarate + H+ + NADH + Ammonium in the cytosol. Glutamate dehydrogenase  NAD (EC 1.4.1.4), encoded by WP_090019806.1.
- 2-Oxoglutarate + L-Glutamine + H+ + NADH -> 2 L-Glutamate + NAD+ in the cytosol. Glutamate synthase  NADH2 (EC 1.4.1.14), encoded by WP_090022096.1.
- 2-Oxoglutarate + L-Glutamine + H+ + NADPH -> 2 L-Glutamate + NADP+ in the cytosol. Glutamate synthase (NADPH) (EC 1.4.1.13), encoded by WP_090022092.1 and WP_090022096.1.

Genes: WP_090018683.1, WP_090019570.1, WP_090020056.1, WP_090019806.1, WP_090020078.1, WP_090022096.1, WP_090022092.1

Subsystem: Glutamate metabolism